EMBL GEMs Oceanobacter kriegii DSM 6294, a genome-scale metabolic model of Oceanobacter kriegii DSM 6294: subsystems with one or two reactions
The model file names no subsystems; reactions are grouped by the subsystem or pathway that their identifiers have in BiGG, VMH, KEGG or MetaCyc, so a group may be only a fragment of its pathway.

Benzoate degradation
1. 3-oxoadipyl-CoA thiolase, EC 2.3.1.174
   CoA + 3-Oxoadipyl-CoA -> Acetyl-CoA + Succinyl-CoA  (cytosol)
   Genes: WP_028291979.1 or WP_028293600.1

Urea cycle and metabolism of amino groups
1. 4-Aminobutyraldehyde:NAD+ oxidoreductase, EC 1.2.1.3
   4-Aminobutanal + H2O + NADP+ -> 4-Aminobutanoate + 2 H+ + NADPH  (cytosol)
   Genes: WP_036533769.1

Aminosugars metabolism
1. Phosphoacetylglucosamine mutase, EC 5.4.2.3
   N-Acetyl-D-glucosamine 6-phosphate <-> N-Acetyl-D-glucosamine 1-phosphate  (cytosol)

Fatty Acid Degradation
1. Acyl-CoA dehydrogenase (butanoyl-CoA), EC 1.3.99.2
   Crotonoyl-CoA + H+ + NADH -> Butanoyl-CoA + NAD+  (cytosol)
   Genes: WP_028294102.1
2. Acyl-CoA dehydrogenase (hexanoyl-CoA), EC 1.3.1.44
   H+ + Trans-Hex-2-enoyl-CoA + NADH -> Hexanoyl-CoA (n-C6:0CoA) + NAD+  (cytosol)
   Genes: WP_028294102.1

Propanoate metabolism
1. Acetyl-CoA synthase (propionate), EC 6.2.1.17
   ATP + CoA + Propionate (n-C3:0) -> AMP + Propanoyl-CoA + Diphosphate  (cytosol)
   Genes: WP_028292545.1
2. (S)-Methylmalonate semialdehyde:NAD+ oxidoreductase (CoA-propanoylating), EC 1.2.1.27
   CoA + NAD+ + (S)-Methylmalonate semialdehyde -> CO2 + NADH + Propanoyl-CoA  (cytosol)
   Genes: WP_028291954.1 or WP_028294478.1

Nucleotides and nucleic acids
1. Deoxycytidine kinase, EC 2.7.1.145, 2.7.1.213, 2.7.1.74
   ATP + Deoxycytidine -> ADP + DCMP + H+  (cytosol)
2. Uricase, EC 1.7.3.3
   2 H2O + O2 + Urate -> Allantoin + CO2 + Hydrogen peroxide  (cytosol)

Thiamine metabolism
1. 4 amino 5 hydroxymethyl 2 methylpyrimidine synthetase
   5-amino-1-(5-phospho-D-ribosyl)imidazole + 2 H+ -> 4-Amino-5-hydroxymethyl-2-methylpyrimidine + Glycolaldehyde + Phosphate  (cytosol)

IMP Biosynthesis
1. Phosphoribosylaminoimidazole carboxylase, EC 4.1.1.21
   5-amino-1-(5-phospho-D-ribosyl)imidazole + CO2 <-> 5-amino-1-(5-phospho-D-ribosyl)imidazole-4-carboxylate + H+  (cytosol)
   Genes: WP_028294313.1 and WP_028294314.1

Stickland Reaction
1. D-alanine transaminase, EC 2.6.1.21
   2-Oxoglutarate + D-Alanine <-> D-Glutamate + Pyruvate  (cytosol)
   Genes: WP_028294322.1

Redox Metabolism
1. Aldehyde dehydrogenase  formaldehyde  NAD, EC 1.2.1.46
   Formaldehyde + H2O + NAD+ -> Formate + 2 H+ + NADH  (cytosol)
   Genes: WP_028294092.1 or WP_028295184.1

Glycine, serine and threonine metabolism
1. Betaine-aldehyde dehydrogenase, EC 1.2.1.8
   Betaine aldehyde + H2O + NAD+ -> Glycine betaine + 2 H+ + NADH  (cytosol)
   Genes: WP_028291944.1 or WP_028293835.1
2. SER AL, EC 4.3.1.19
   L-Serine -> H+ + Pyruvate + Ammonia  (cytosol)
   Genes: WP_028291985.1

Alternate Carbon and Nitrogen source, Amines and Polyamines Metabolism
1. Betaine-aldehyde dehydrogenase, EC 1.2.1.8
   Betaine aldehyde + H2O + NADP+ -> Glycine betaine + 2 H+ + NADPH  (cytosol)
   Genes: WP_028291944.1 or WP_028293835.1
2. CHOLINE-SULFATASE-RXN, EC 3.1.6.6
   H2O + Choline sulfate -> Choline + H+ + Sulfate  (cytosol)
   Genes: WP_028293593.1

Aromatic Compounds Degradation, Toluene Pathway
1. Catechol 2 3 dioxygenase, EC 1.13.11.2
   O2 + Catechol -> 2-Hydroxymuconate semialdehyde  (cytosol)
2. 2 hydroxymuconic semi aldehyde, EC 3.7.1.9
   H2O + 2-Hydroxymuconate semialdehyde -> Formate + 2 H+ + 2-Oxopent-4-enoate  (cytosol)
   Genes: WP_028293020.1

Other Amino Acid Metabolism
1. Choline dehydrogenase, EC 1.1.1.1
   Choline + NAD+ -> Betaine aldehyde + H+ + NADH  (cytosol)
   Genes: WP_028292863.1 or WP_051219349.1
2. G glutamyltransferase, EC 2.3.2.2
   L-Alanine + Reduced glutathione -> Cys-Gly + 5 L Glutamyl L alanine  (cytosol)
   Genes: WP_084644815.1

Transport, ABC system
1. Choline sulfate ABC transporter
   ATP [cytosol] + H2O [cytosol] + Choline sulfate [periplasm] -> ADP [cytosol] + H+ [cytosol] + Phosphate [cytosol] + Choline sulfate [cytosol]
   Genes: WP_036535798.1 and WP_084644992.1

Putative Transporters
1. Cyanate transport via proton symport
   Cyanate [extracellular space] + H+ [extracellular space] -> Cyanate [cytosol] + H+ [cytosol]
2. 3-phenylpropionate transport via proton symport, reversible
   H+ [extracellular space] + Phenylpropanoate [extracellular space] <-> H+ [cytosol] + Phenylpropanoate [cytosol]
   Genes: WP_051218941.1

Fatty Acid Metabolism
1. Palmitoyl CoA desaturase  n C160CoA   n C161CoA, EC 1.14.19.1
   H+ + NADPH + O2 + Palmitoyl-CoA (n-C16:0CoA) -> 2 H2O + Hexadecenoyl-CoA (n-C16:1CoA) + NADP+  (cytosol)
   Genes: WP_051218995.1
2. Stearoyl CoA desaturase  n C180CoA   n C181CoA, EC 1.14.19.1
   H+ + NADPH + O2 + Stearoyl-CoA (n-C18:0CoA) -> 2 H2O + NADP+ + Octadecenoyl-CoA (n-C18:1CoA)  (cytosol)
   Genes: WP_051218995.1

Purine metabolism
1. Deoxyguanosine kinase, EC 2.7.1.113, 2.7.1.145, 2.7.1.74
   ATP + Deoxyguanosine -> ADP + DGMP + H+  (cytosol)
2. Nucleoside diphosphate kinase  ATPIDP, EC 2.7.4.6
   ATP + IDP -> ADP + ITP  (cytosol)

Riboflavin metabolism
1. GTP cyclohydrolase II
   GTP + 3 H2O -> Formate + 2 H+ + Diphosphate + 2 5 Diamino 6 hydroxy 4 5 phosphoribosylamino pyrimidine  (cytosol)
   Genes: WP_028293304.1 or WP_028293674.1 or WP_036537674.1
2. Diaminohydroxyphosphoribosylaminopyrimidine deaminase
   H+ + H2O + 2 5 Diamino 6 hydroxy 4 5 phosphoribosylamino pyrimidine -> 5-Amino-6-(5'-phosphoribosylamino)uracil + Ammonium  (cytosol)
   Genes: WP_051219111.1

Valine, leucine and isoleucine degradation
1. 3-hydroxyacyl-CoA dehydratase (3-hydroxyisobutyryl-CoA) (mitochondria), EC 4.2.1.17
   H2O + 2-Methylprop-2-enoyl-CoA -> (S)-3-Hydroxyisobutyryl-CoA  (cytosol)

Methane metabolism
1. Formate dehydrogenase, EC 1.2.1.2
   Formate + NAD+ -> CO2 + NADH  (cytosol)
   Genes: WP_028292462.1 and WP_028293899.1

Iron uptake and metabolism
1. Flavodoxin reductase (NADPH)
   2 Flavodoxin semi oxidized + NADPH -> 2 Flavodoxin reduced + H+ + NADP+  (cytosol)
   Genes: WP_028293586.1 and WP_028294471.1

Membrane bioenergetics
1. FMN reductase  NADPH dependent
   FMN + H+ + NADPH -> NADP+ + Flavin mononucleotide reduced  (cytosol)
   Genes: WP_028294256.1
2. Nitrate reductase
   2 H+ [cytosol] + Nitrate [cytosol] + Menaquinol 7 [cytosol] -> H2O [cytosol] + Nitrite [cytosol] + 2 H+ [extracellular space] + Menaquinone 7 [cytosol]

Membrane Metabolism
1. GGLUCT2
   5 L Glutamyl L alanine -> L-Alanine + 5-Oxoproline  (cytosol)

Galactose metabolism
1. Beta-glucuronidase (tryptophanyl)
   H2O + Tryptophanyl-beta-D-glucuronide -> D-Glucuronate + H+ + L-Tryptophan  (cytosol)
2. Glucuronosyltransferase (tryptophanyl)
   L-Tryptophan + UDP-D-glucuronate <-> UDP + Tryptophanyl-beta-D-glucuronide  (cytosol)

Glyoxylate and dicarboxylate metabolism
1. Glyoxylate oxidase
   Glyoxylate + H2O + NAD+ -> 2 H+ + NADH + Oxalate  (cytosol)
   Genes: WP_028294092.1 or WP_036533769.1

Calvin cycle/Pentose phosphate pathway
1. Glyoxalase I; Ni-dependent, EC 4.4.1.5
   (R)-S-Lactoylglutathione <-> Reduced glutathione + Methylglyoxal  (cytosol)
   Genes: WP_028293854.1

Glutathione metabolism
1. Glutathione peridoxase, EC 1.11.1.9
   2 Reduced glutathione + Hydrogen peroxide -> Oxidized glutathione + 2 H2O  (cytosol)
   Genes: WP_028293032.1 or WP_028294420.1
2. 5-Oxoproline amidohydrolase (ATP-hydrolysing) (ir), EC 3.5.2.9
   ATP + 2 H2O + 5-Oxoproline -> ADP + L-Glutamate + H+ + Phosphate  (cytosol)
   Genes: WP_028294910.1

Butanoate metabolism
1. HCO3 equilibration reaction, EC 4.2.1.1
   CO2 + H2O <-> H+ + Bicarbonate  (cytosol)
   Genes: WP_028293943.1 (can also be spontaneous)

Amino acids and related molecules
1. Histidinol phosphate transaminase, EC 2.6.1.9
   L-Glutamate + 3-(Imidazol-4-yl)-2-oxopropyl phosphate -> 2-Oxoglutarate + H+ + L-Histidinol phosphate  (cytosol)
   Genes: WP_028292717.1
2. Imidazolonepropionase, EC 3.5.2, 3.5.2.7
   H2O + 4-Imidazolone-5-propanoate -> N-Formimidoyl-L-glutamate  (cytosol)

Energy Metabolism
1. Hydrogenase (menaquinone8: 2 protons)
   2 H+ [cytosol] + H2 [cytosol] + Menaquinone 8 [cytosol] -> Menaquinol 8 [cytosol] + 2 H+ [extracellular space]
   Genes: WP_028293254.1 and WP_036535297.1 and WP_084644951.1

Pyrimidine metabolism
1. ITP:cytidine 5'-phosphotransferase, EC 2.7.1.48
   Cytidine + ITP -> CMP + H+ + IDP  (cytosol)
   Genes: WP_028292649.1
2. Uridine kinase (ITP:Uridine), EC 2.7.1.48
   ITP + Uridine -> H+ + IDP + UMP  (cytosol)
   Genes: WP_028292649.1

Channel-type facilitator
1. Potassium transport out via proton antiport
   Potassium [cytosol] + H+ [extracellular space] -> H+ [cytosol] + Potassium [extracellular space]
   Genes: WP_028293687.1 or WP_028293689.1 or WP_028293690.1 or WP_028293691.1

Starch and sucrose metabolism
1. Alpha glucosidase, EC 3.2.1.20
   H2O + Maltose -> 2 D-Glucose  (cytosol)
   Genes: WP_036534987.1

Polyprenyl Metabolism
1. 2C-methyl-D-erythritol 2,4 cyclodiphosphate dehydratase
   2-C-methyl-D-erythritol 2,4-cyclodiphosphate + H+ -> 1-hydroxy-2-methyl-2-(E)-butenyl 4-diphosphate + H2O  (cytosol)
   Genes: WP_028294487.1

Photosynthesis
1. Mehler reaction, EC 1.6.3.2
   H+ + NADPH + 0.5 O2 -> H2O + NADP+  (cytosol)
   Genes: WP_028294602.1 or WP_084644862.1

Inositol phosphate metabolism
1. Myo Inositol 1 phosphate synthase, EC 5.5.1.4
   D-Glucose 6-phosphate -> 1D-myo-Inositol 1-phosphate  (cytosol)

Inositol Metabolism
1. Methylmalonate-semialdehyde dehydrogenase (malonic semialdehyde), EC 1.2.1.27
   CoA + Malonate semialdehyde + NAD+ -> Acetyl-CoA + CO2 + NADH  (cytosol)
   Genes: WP_028294478.1

Wood Ljungadhl Pathway
1. 5,10-methylenetetrahydrofolate reductase (Ferredoxin) Electron bifurcating
   H+ + 5,10-Methylenetetrahydrofolate + 2 NADH + Ferredoxin (oxidized form 4:2) <-> 5-Methyltetrahydrofolate + 2 NAD+ + Ferredoxin (reduced form 4:2)  (cytosol)

Other
1. Ammomnium proton dissociation
   H+ + Ammonia <-> Ammonium  (cytosol)
   Genes: none (spontaneous)

Biomass and maintenance functions
1. Nucleoside-triphosphatase (ATP), EC 3.6.4.9
   ATP + H2O -> ADP + H+ + Phosphate  (cytosol)
   Genes: WP_028294844.1 or WP_028295019.1 or WP_036536320.1
2. ATP maintenance requirement, EC 3.6.1.15, 3.6.1.3, 3.6.1.5
   ATP + H2O -> ADP + H+ + Phosphate  (cytosol)
   Genes: none (spontaneous)

Nitrite metabolism
1. NTRARz
   Nitrate + Reduced thioredoxin -> H2O + Nitrite + Oxidized thioredoxin  (cytosol)
   Genes: WP_028294440.1

Amino Acid Metabolism
1. Ornithine transacetylase, EC 2.3.1.35
   N2-Acetyl-L-ornithine + L-Glutamate <-> N-Acetyl-L-glutamate + Ornithine  (cytosol)
   Genes: WP_028294710.1
2. Phosphoserine:homoserine phosphotransferase
   L-Homoserine + O-Phospho-L-serine -> O-Phospho-L-homoserine + L-Serine  (cytosol)
   Genes: WP_036533792.1

Gluconeogenesis
1. Pyruvate dehydrogenase (lipoamide), EC 1.2.4.1
   H+ + Pyruvate + Lipoamide -> CO2 + S-Acetyldihydrolipoamide  (cytosol)
   Genes: WP_028294132.1
2. Pyruvate dehydrogenase (dihydrolipoamide) reversible, EC 2.3.1.12
   CoA + S-Acetyldihydrolipoamide <-> Acetyl-CoA + Dihydrolipoamide  (cytosol)
   Genes: WP_028294131.1

Respiration
1. Polyphosphate kinase
   ATP + Diphosphate -> ADP + Inorganic triphosphate  (cytosol)
   Genes: WP_028291989.1 or WP_028292826.1
2. Polyphosphate kinase
   ATP + Phosphate -> ADP + Diphosphate  (cytosol)
   Genes: WP_028292826.1

Vitamin B6 metabolism
1. Pyridoxine oxidase, EC 1.4.3.5
   O2 + Pyridoxine -> Hydrogen peroxide + Pyridoxal  (cytosol)
   Genes: WP_028292931.1

Pyridoxine Metabolism
1. Pyridoxal oxidase, EC 1.4.3.5
   2 Hydrogen peroxide + Pyridoxamine -> 2 H2O + Ammonium + 0.5 O2 + Pyridoxal  (cytosol)
   Genes: WP_028292931.1

Nucleotides
1. Sulfate adenylyltransferase, EC 2.7.7.4
   ATP + H+ + Sulfate -> Adenosine 5'-phosphosulfate + Diphosphate  (cytosol)
   Genes: WP_028294181.1 and WP_036536646.1

Cofactor Metabolism
1. SHCHF2
   Fe2+ + Sirohydrochlorin 2 -> 2 H+ + Siroheme  (cytosol)
   Genes: WP_028294732.1

Oxidoreduction of electron transfer metabolites
1. Succinyl-coA reductase (NADPH), EC 1.2.1.76
   H+ + NADPH + Succinyl-CoA <-> CoA + NADP+ + Succinic semialdehyde  (cytosol)
   Genes: WP_028295108.1

SUCC transport
1. Succinate transport via ABC system
   ATP [cytosol] + H2O [cytosol] + Succinate [extracellular space] -> ADP [cytosol] + H+ [cytosol] + Phosphate [cytosol] + Succinate [cytosol]
   Genes: WP_028291929.1

SUC transport
1. Sucrose transport in via ABC transport
   ATP [cytosol] + H2O [cytosol] + Sucrose [extracellular space] -> ADP [cytosol] + H+ [cytosol] + Phosphate [cytosol] + Sucrose [cytosol]

Cofactor and Prosthetic Group Metabolism
1. Hydrogen peroxide reductase (thioredoxin), EC 1.11.1.16
   Hydrogen peroxide + Reduced thioredoxin -> 2 H2O + Oxidized thioredoxin  (cytosol)
   Genes: WP_028293032.1 or (WP_028291991.1 and WP_036537271.1) or (WP_028293403.1 and WP_036537271.1)

Tryptophan metabolism
1. Tryptophan transaminase, EC 2.6.1.27
   2-Oxoglutarate + L-Tryptophan <-> L-Glutamate + Indolepyruvate  (cytosol)
   Genes: WP_028294537.1 or WP_084644777.1